Protein biosynthesis > ribosome biogenesis > large ribosomal subunit (LSU) > LSU proteome > component uL3
Chenopodium quinoa, MapMan bin assignment (MapMan store resource 546)

Identifier: 17.1.2.1.3
Parent bin: Protein biosynthesis > ribosome biogenesis > large ribosomal subunit (LSU) > LSU proteome

Genes assigned to this bin (2):
- aur62003639-ra
- aur62017949-ra
